GMP biosynthesis in Streptococcus hyointestinalis

Class: Purine metabolism. Proteins placed by automatic annotation (unreviewed entries).

Sub-pathway: GMP from XMP (L-Gln route)
Step 1 of 1: GMP synthase (glutamine-hydrolyzing) (EC 6.3.5.2). Genes: guaA (NCTC12224_01614, A0A380K9W4)
  XMP + L-glutamine + ATP + H2O = GMP + L-glutamate + AMP + diphosphate + 2 H(+) [RHEA:11680]
